Histidine biosynthesis in Ornithobacterium rhinotracheale DSM 15997

Genome GCF_000265465.1 (Bacteroidota); 2 of 11 orthologous groups present.

- PrsA, Phosphoribosylpyrophosphate synthetase (COG0462; EC 2.7.6.1): ORNRH_RS06495 (WP_014791085.1, 311 aa)
- HisI2, Phosphoribosyl-ATP pyrophosphohydrolase (COG0140; EC 3.6.1.31): ORNRH_RS10630 (WP_014791838.1, 103 aa)
Not found in this genome: HisG (COG0040), HisI1 (COG0139), HisA (COG0106), HisF (COG0107), HisH (COG0118), HisB2 (COG0131), HisB1/GmhB (COG0241), HIS2 (COG1387), HisD (COG0141)
